# Ubiquinone and other terpenoid-quinone biosynthesis - Streptomyces coeruleorubidus
KEGG pathway scoe00130
Organism: Streptomyces coeruleorubidus (Prokaryotes > Bacteria > Actinomycetota > Streptomyces)
The steps and any description are KEGG's general ones. This genome's genes are matched to them by orthology.
Class: Metabolism > Metabolism of cofactors and vitamins

Ubiquinone (UQ), also called coenzyme Q, and plastoquinone (PQ) are electron carriers in oxidative phosphorylation and photosynthesis, respectively. The quinoid nucleus of ubiquinone is derived from the shikimate pathway; 4-hydroxybenzoate is directly formed from chorismate in bacteria, while it can be formed from either chorismate or tyrosine in yeast. The following biosynthesis of terpenoid moiety involves reactions of prenylation, decarboxylation, and three hydroxylations alternating with three methylations. The order of these reactions are somewhat different between bacteria and yeast. Phylloquinone (vitamin K1), menaquinone (vitamin K2), and tocopherol (vitamin E) are fat-soluble vitamins. Phylloquinone is a compound present in all photosynthetic plants serving as a cofactor for photosystem I-mediated electron transport. Menaquinone is an obligatory component of the electron-transfer pathway in bacteria.

## Menaquinone biosynthesis, futalosine pathway (module M00930, complete in this genome)
(1) Chorismate => 3-[(1-Carboxyvinyl)oxy]benzoate. Chorismate <=> 3-[(1-Carboxyvinyl)oxy]benzoate + H2O (R10666, EC 4.2.1.151). Catalysed by chorismate dehydratase: CP976_25180.
(2) 3-[(1-Carboxyvinyl)oxy]benzoate => 6-Amino-6-deoxyfutalosine. S-Adenosyl-L-methionine + 3-[(1-Carboxyvinyl)oxy]benzoate + H2O <=> 6-Amino-6-deoxyfutalosine + L-Methionine + HCO3- (R10667, EC 2.5.1.120). Catalysed by aminodeoxyfutalosine synthase: mqnE (CP976_25100).
(3) 6-Amino-6-deoxyfutalosine => Futalosine. 6-Amino-6-deoxyfutalosine + H2O <=> Futalosine + Ammonia (R10695, EC 3.5.4.40). Catalysed by aminodeoxyfutalosine deaminase: CP976_31170.
(4) Futalosine => Dehypoxanthine futalosine. Futalosine + H2O <=> Dehypoxanthine futalosine + Hypoxanthine (R08587, EC 3.2.2.26). Catalysed by futalosine hydrolase: CP976_19865.
(5) Dehypoxanthine futalosine => Cyclic dehypoxanthine futalosine. Dehypoxanthine futalosine + S-Adenosyl-L-methionine <=> Cyclic dehypoxanthine futalosine + 5'-Deoxyadenosine + L-Methionine (R08588, EC 1.21.98.1). Catalysed by cyclic dehypoxanthinyl futalosine synthase: mqnC (CP976_25430).
(6) Cyclic dehypoxanthine futalosine => 1,4-Dihydroxy-6-naphthoate. Cyclic dehypoxanthine futalosine <=> 1,4-Dihydroxy-6-naphthoate + Glycerone (R08589, EC 4.1.99.29). Catalysed by 5,8-dihydroxy-2-naphthoate synthase: CP976_19870.

## Further reactions
1,4-Dihydroxy-2-naphthoyl-CoA => 1,4-Dihydroxy-2-naphthoate. 1,4-Dihydroxy-2-naphthoyl-CoA + H2O <=> 1,4-Dihydroxy-2-naphthoate + CoA (R07262, EC 3.1.2.28). Catalysed by 1,4-dihydroxy-2-naphthoyl-CoA hydrolase: CP976_05320.
4-Hydroxybenzoate + all-trans-Polyprenyl diphosphate => 4-Hydroxy-3-polyprenylbenzoate. all-trans-Polyprenyl diphosphate + 4-Hydroxybenzoate <=> 4-Hydroxy-3-polyprenylbenzoate + Diphosphate (R05000, EC 2.5.1.39). Catalysed by 4-hydroxybenzoate polyprenyltransferase: CP976_25080.
2-Methoxy-6-all-trans-polyprenyl-1,4-benzoquinol => 5-Methoxy-2-methyl-3-(all-trans-polyprenyl)benzene-1,4-diol. S-Adenosyl-L-methionine + 2-Methoxy-6-all-trans-polyprenyl-1,4-benzoquinol <=> S-Adenosyl-L-homocysteine + 5-Methoxy-2-methyl-3-(all-trans-polyprenyl)benzene-1,4-diol (R09737, EC 2.1.1.201). Catalysed by demethylmenaquinone methyltransferase / 2-methoxy-6-polyprenyl-1,4-benzoquinol methylase: CP976_25445.
Demethylmenaquinol => Menaquinol. Demethylmenaquinol + S-Adenosyl-L-methionine <=> Menaquinol + S-Adenosyl-L-homocysteine (R09736, EC 2.1.1.163). Catalysed by demethylmenaquinone methyltransferase / 2-methoxy-6-polyprenyl-1,4-benzoquinol methylase: CP976_25445.
4-Hydroxy-3-polyprenylbenzoate => 2-Polyprenylphenol. 2-Polyprenylphenol + CO2 <=> 4-Hydroxy-3-polyprenylbenzoate (R04985, EC 4.1.1.98). Catalysed by 4-hydroxy-3-polyprenylbenzoate decarboxylase: CP976_25075; flavin prenyltransferase: CP976_03625, CP976_25090.
Phylloquinone => Phylloquinol. Phylloquinone + NADH + H+ <=> Phylloquinol + NAD+ (R03816, EC 1.6.5.2). Catalysed by NAD(P)H dehydrogenase (quinone): CP976_32455; NAD(P)H dehydrogenase (quinone): CP976_25720.
Menaquinone => Menaquinol. Menaquinone + H+ + NADH <=> Menaquinol + NAD+ (R02964, EC 1.6.5.2). Catalysed by NAD(P)H dehydrogenase (quinone): CP976_32455; NAD(P)H dehydrogenase (quinone): CP976_25720.
3-(4-Hydroxyphenyl)pyruvate => Homogentisate. 3-(4-Hydroxyphenyl)pyruvate + Oxygen <=> Homogentisate + CO2 (R02521, EC 1.13.11.27). Catalysed by 4-hydroxyphenylpyruvate dioxygenase: hppD (CP976_17080).
2-Polyprenyl-6-methoxy-1,4-benzoquinone + S-Adenosyl-L-methionine <=> 2-Polyprenyl-3-methyl-6-methoxy-1,4-benzoquinone + S-Adenosyl-L-homocysteine (R08774). Catalysed by demethylmenaquinone methyltransferase / 2-methoxy-6-polyprenyl-1,4-benzoquinol methylase: CP976_25445.

## Modules complete in this genome
Menaquinone biosynthesis, futalosine pathway (M00930)
